MapMan bin: Cytoskeleton organisation > microtubular network > microtubule Tubulin heterodimer formation > gamma-Tubulin Ring Complex (gamma-TuRC)
Species: Setaria italica
Database: MapMan bin assignment (PLAZA 5.0)
Identifier: 20.1.2.1
Parent bin: Cytoskeleton organisation > microtubular network > microtubule Tubulin heterodimer formation
Child terms with annotated genes: Cytoskeleton organisation > microtubular network > microtubule Tubulin heterodimer formation > gamma-Tubulin Ring Complex (gamma-TuRC) > gamma tubulin component TUG1 (1); Cytoskeleton organisation > microtubular network > microtubule Tubulin heterodimer formation > gamma-Tubulin Ring Complex (gamma-TuRC) > component GCP2 (1); Cytoskeleton organisation > microtubular network > microtubule Tubulin heterodimer formation > gamma-Tubulin Ring Complex (gamma-TuRC) > component GCP3 (1); Cytoskeleton organisation > microtubular network > microtubule Tubulin heterodimer formation > gamma-Tubulin Ring Complex (gamma-TuRC) > component GCP4 (1); Cytoskeleton organisation > microtubular network > microtubule Tubulin heterodimer formation > gamma-Tubulin Ring Complex (gamma-TuRC) > component GCP5 (1); Cytoskeleton organisation > microtubular network > microtubule Tubulin heterodimer formation > gamma-Tubulin Ring Complex (gamma-TuRC) > component GCP6 (1); Cytoskeleton organisation > microtubular network > microtubule Tubulin heterodimer formation > gamma-Tubulin Ring Complex (gamma-TuRC) > regulatory component GCP-WD/NEDD1 (1)

Cytoskeleton organisation > microtubular network > microtubule Tubulin heterodimer formation > gamma-Tubulin Ring Complex (gamma-TuRC) > gamma tubulin component TUG1 (1):
Seita.7G268800

Cytoskeleton organisation > microtubular network > microtubule Tubulin heterodimer formation > gamma-Tubulin Ring Complex (gamma-TuRC) > component GCP2 (1):
Seita.7G156700

Cytoskeleton organisation > microtubular network > microtubule Tubulin heterodimer formation > gamma-Tubulin Ring Complex (gamma-TuRC) > component GCP3 (1):
Seita.2G223600

Cytoskeleton organisation > microtubular network > microtubule Tubulin heterodimer formation > gamma-Tubulin Ring Complex (gamma-TuRC) > component GCP4 (1):
- Seita.7G266800

Cytoskeleton organisation > microtubular network > microtubule Tubulin heterodimer formation > gamma-Tubulin Ring Complex (gamma-TuRC) > component GCP5 (1):
Seita.3G376000

Cytoskeleton organisation > microtubular network > microtubule Tubulin heterodimer formation > gamma-Tubulin Ring Complex (gamma-TuRC) > component GCP6 (1):
- Seita.7G201900

Cytoskeleton organisation > microtubular network > microtubule Tubulin heterodimer formation > gamma-Tubulin Ring Complex (gamma-TuRC) > regulatory component GCP-WD/NEDD1 (1):
- Seita.1G161000
